# Amino sugar and nucleotide sugar metabolism - Agrobacterium pusense CFBP5875
KEGG pathway rpus00520
Organism: Agrobacterium pusense CFBP5875 (Prokaryotes > Bacteria > Alphaproteobacteria > Agrobacterium)
The steps and any description are KEGG's general ones. This genome's genes are matched to them by orthology.
Class: Metabolism > Glycan biosynthesis and metabolism

UDP-MurNAc biosynthesis, Fru-6P => UDP-MurNAc (module M00995, complete in this genome):
(1) D-Fructose 6-phosphate => D-Glucosamine 6-phosphate. L-Glutamine + D-Fructose 6-phosphate <=> L-Glutamate + D-Glucosamine 6-phosphate (R00768, EC 2.6.1.16). Catalysed by glutamine---fructose-6-phosphate transaminase (isomerizing): glmS (CFBP5875_07535), CFBP5875_11455.
(2) D-Glucosamine 6-phosphate <=> alpha-D-Glucosamine 1-phosphate. alpha-D-Glucosamine 1-phosphate <=> D-Glucosamine 6-phosphate (R02060, EC 5.4.2.10). Catalysed by phosphoglucosamine mutase: CFBP5875_17145.
(3) alpha-D-Glucosamine 1-phosphate => N-Acetyl-alpha-D-glucosamine 1-phosphate. Acetyl-CoA + alpha-D-Glucosamine 1-phosphate <=> CoA + N-Acetyl-alpha-D-glucosamine 1-phosphate (R05332, EC 2.3.1.157). Catalysed by bifunctional UDP-N-acetylglucosamine pyrophosphorylase / glucosamine-1-phosphate N-acetyltransferase: glmU (CFBP5875_07540).
(4) N-Acetyl-alpha-D-glucosamine 1-phosphate => UDP-N-acetyl-alpha-D-glucosamine. UTP + N-Acetyl-alpha-D-glucosamine 1-phosphate <=> Diphosphate + UDP-N-acetyl-alpha-D-glucosamine (R00416, EC 2.7.7.23). Catalysed by bifunctional UDP-N-acetylglucosamine pyrophosphorylase / glucosamine-1-phosphate N-acetyltransferase: glmU.
(5) UDP-N-acetyl-alpha-D-glucosamine => UDP-N-acetyl-3-(1-carboxyvinyl)-D-glucosamine. Phosphoenolpyruvate + UDP-N-acetyl-alpha-D-glucosamine <=> UDP-N-acetyl-3-(1-carboxyvinyl)-D-glucosamine + Orthophosphate (R00660, EC 2.5.1.7). Catalysed by UDP-N-acetylglucosamine 1-carboxyvinyltransferase: murA (CFBP5875_00900).
(6) UDP-N-acetyl-3-(1-carboxyvinyl)-D-glucosamine => UDP-N-acetylmuramate. UDP-N-acetylmuramate + NAD+ <=> UDP-N-acetyl-3-(1-carboxyvinyl)-D-glucosamine + NADH + H+ (R03191, EC 1.3.1.98). Catalysed by UDP-N-acetylmuramate dehydrogenase: murB (CFBP5875_08900). Alternatively: UDP-N-acetylmuramate + NADP+ <=> UDP-N-acetyl-3-(1-carboxyvinyl)-D-glucosamine + NADPH + H+ (R03192, EC 1.3.1.98). Catalysed by UDP-N-acetylmuramate dehydrogenase: murB.

UDP-Glc biosynthesis, Glc => UDP-Glc (module M00549, complete in this genome):
(1) alpha-D-Glucose => alpha-D-Glucose 6-phosphate. ATP + alpha-D-Glucose <=> ADP + alpha-D-Glucose 6-phosphate (R01786, EC 2.7.1.2). Catalysed by glucokinase: CFBP5875_13490.
(2) alpha-D-Glucose 6-phosphate <=> D-Glucose 1-phosphate. D-Glucose 1-phosphate <=> alpha-D-Glucose 6-phosphate (R00959, EC 5.4.2.2). Catalysed by phosphoglucomutase: CFBP5875_19875.
(3) D-Glucose 1-phosphate <=> UDP-glucose. UTP + D-Glucose 1-phosphate <=> Diphosphate + UDP-glucose (R00289, EC 2.7.7.9). Catalysed by UTP--glucose-1-phosphate uridylyltransferase: galU (CFBP5875_17495), CFBP5875_19755.

UDP-Xyl/L-Ara biosynthesis, UDP-Glc => UDP-Xyl => UDP-L-Ala (module M00997, complete in this genome):
(1) UDP-glucose => UDP-glucuronate. UDP-glucose + H2O + 2 NAD+ <=> UDP-glucuronate + 2 NADH + 2 H+ (R00286, EC 1.1.1.22). Catalysed by UDPglucose 6-dehydrogenase: CFBP5875_20250.
(2) UDP-glucuronate => UDP-D-xylose. UDP-glucuronate <=> UDP-D-xylose + CO2 (R01384, EC 4.1.1.35). Catalysed by UDP-glucuronate decarboxylase: CFBP5875_21465.
(3) UDP-D-xylose <=> UDP-L-arabinose. UDP-L-arabinose <=> UDP-D-xylose (R01473, EC 5.1.3.5). Catalysed by UDP-arabinose 4-epimerase: galE (CFBP5875_21470).

GDP-D-Rha4N biosynthesis, Fru-6P => GDP-D-Rha4N (module M01006, complete in this genome):
(1) D-Fructose 6-phosphate <=> D-Mannose 6-phosphate. D-Mannose 6-phosphate <=> D-Fructose 6-phosphate (R00772, EC 5.3.1.8). Catalysed by mannose-1-phosphate guanylyltransferase / mannose-6-phosphate isomerase: CFBP5875_21235; mannose-6-phosphate isomerase: CFBP5875_21490.
(2) D-Mannose 6-phosphate <=> D-Mannose 1-phosphate (R01818, EC 5.4.2.8). Catalysed by phosphomannomutase: CFBP5875_10235.
(3) D-Mannose 1-phosphate <=> GDP-mannose. GTP + D-Mannose 1-phosphate <=> Diphosphate + GDP-mannose (R00885, EC 2.7.7.13). Catalysed by mannose-1-phosphate guanylyltransferase / mannose-6-phosphate isomerase: CFBP5875_21235.
(4) GDP-mannose => GDP-4-dehydro-6-deoxy-D-mannose. GDP-mannose <=> GDP-4-dehydro-6-deoxy-D-mannose + H2O (R00888, EC 4.2.1.47). Catalysed by GDPmannose 4,6-dehydratase: gmd (CFBP5875_22115).
(5) GDP-4-dehydro-6-deoxy-D-mannose => GDP-4-amino-4,6-dideoxy-alpha-D-mannose. GDP-4-amino-4,6-dideoxy-alpha-D-mannose + 2-Oxoglutarate <=> GDP-4-dehydro-6-deoxy-D-mannose + L-Glutamate (R10460, EC 2.6.1.102). Catalysed by perosamine synthetase: CFBP5875_22110.

UDP-MurNAc biosynthesis, anhMurNAc => UDP-MurNAc (module M00996, partly present):
(1) 1,6-Anhydro-N-acetyl-beta-muramate => N-Acetylmuramic acid 6-phosphate. ATP + 1,6-Anhydro-N-acetyl-beta-muramate + H2O <=> ADP + N-Acetylmuramic acid 6-phosphate (R12755, EC 2.7.1.170). Catalysed by anhydro-N-acetylmuramic acid kinase: CFBP5875_07755.
(2) N-Acetylmuramic acid 6-phosphate => N-Acetylmuramate. Reaction R11785. No gene is listed for this step.
(3) N-Acetylmuramate => N-Acetylmuramic acid alpha-1-phosphate. N-Acetylmuramate + ATP <=> N-Acetylmuramic acid alpha-1-phosphate + ADP (R11024, EC 2.7.1.221). Catalysed by N-acetylmuramate 1-kinase: tsaE (CFBP5875_12720).
(4) N-Acetylmuramic acid alpha-1-phosphate => UDP-N-acetylmuramate. N-Acetylmuramic acid alpha-1-phosphate + UTP <=> UDP-N-acetylmuramate + Diphosphate (R11025, EC 2.7.7.99). Catalysed by N-acetyl-alpha-D-muramate 1-phosphate uridylyltransferase: CFBP5875_12715.

Further reactions:
UDP-glucuronate <=> UDP-D-galacturonate (R01385, EC 5.1.3.6). Catalysed by UDP-glucuronate 4-epimerase: CFBP5875_20245.
UDP-glucose <=> UDP-alpha-D-galactose (R00291, EC 5.1.3.2). Catalysed by UDP-glucose 4-epimerase: galE (CFBP5875_00855), galE (CFBP5875_20325).
N-Acetyl-D-glucosamine 6-phosphate => D-Glucosamine 6-phosphate. N-Acetyl-D-glucosamine 6-phosphate + H2O <=> D-Glucosamine 6-phosphate + Acetate (R02059, EC 3.5.1.25). Catalysed by N-acetylglucosamine-6-phosphate deacetylase: nagA (CFBP5875_11460).
N-Acetyl-D-glucosamine => N-Acetyl-alpha-D-glucosamine 1-phosphate. N-Acetyl-D-glucosamine + ATP <=> N-Acetyl-alpha-D-glucosamine 1-phosphate + ADP (R08968, EC 2.7.1.162, 2.7.1.-). Catalysed by N-acetylmuramate 1-kinase: tsaE.
Chitobiose => N-Acetyl-D-glucosamine. Chitobiose + H2O <=> 2 N-Acetyl-D-glucosamine (R00022, EC 3.2.1.52). Catalysed by beta-N-acetylhexosaminidase: nagZ (CFBP5875_07140); hexosaminidase: CFBP5875_11400.
alpha-D-Glucose 6-phosphate <=> beta-D-Fructose 6-phosphate (R02740, EC 5.3.1.9). Catalysed by glucose-6-phosphate isomerase: CFBP5875_00435.
alpha-D-Glucose 6-phosphate <=> D-Fructose 6-phosphate (R13199, EC 5.3.1.9). Catalysed by glucose-6-phosphate isomerase: CFBP5875_00435.
D-Glucose 1-phosphate <=> ADP-glucose. ATP + D-Glucose 1-phosphate <=> Diphosphate + ADP-glucose (R00948, EC 2.7.7.27). Catalysed by glucose-1-phosphate adenylyltransferase: glgC (CFBP5875_19885).
Arabinan => L-Arabinose. Arabinan + H2O <=> Arabinan + L-Arabinose (R01762, EC 3.2.1.55). Catalysed by alpha-L-arabinofuranosidase: CFBP5875_14420.
D-Mannose => D-Mannose 6-phosphate. Protein N(pi)-phospho-L-histidine + D-Mannose <=> Protein histidine + D-Mannose 6-phosphate (R02630, EC 2.7.1.191). Catalysed by mannose PTS system EIIA component: CFBP5875_12745.
D-Fructose => D-Fructose 6-phosphate. ATP + D-Fructose <=> ADP + D-Fructose 6-phosphate (R00760, EC 2.7.1.4). Catalysed by fructokinase: CFBP5875_00415.

Modules complete in this genome:
UDP-Glc biosynthesis, Glc => UDP-Glc (M00549)
UDP-GlcNAc biosynthesis, prokaryotes, Fru-6P => UDP-GlcNAc (M00909)
UDP-MurNAc biosynthesis, Fru-6P => UDP-MurNAc (M00995)
UDP-Xyl/L-Ara biosynthesis, UDP-Glc => UDP-Xyl => UDP-L-Ala (M00997)
UDP-GlcA/GalA biosynthesis, UDP-Glc => UDP-GlcA => UDP-GalA (M00999)
GDP-D-Rha4N biosynthesis, Fru-6P => GDP-D-Rha4N (M01006)
GDP-Man biosynthesis, Fru-6P => GDP-Man (M01000)
